Nucleotide metabolism > pyrimidines > salvage pathway > uracil phosphoribosyltransferase (UPP)
Acer truncatum, MapMan bin assignment (PLAZA 5.0)

Identifier: 6.2.2.2
Parent bin: Nucleotide metabolism > pyrimidines > salvage pathway

Genes assigned to this bin (1):
- Atru.chr8.2067
